A KEGG organism pathway
Organism: Oryx dammah (scimitar-horned oryx) (Eukaryotes > Animals > Mammals > Artiodactyla)
Projected from a reference pathway through KEGG orthologs, so not all of it need apply to this organism.

Interactions and regulation (reference wiring, genes placed by orthology):
  Key: -> activation, -| inhibition, => induced expression, =| repressed expression, --- binding, -+- dissociation, ..> indirect effect, -/- lost interaction, ... state change.
  PTCH1 -| SMO
  SMURF2/SMURF1 -> PTCH1
  STK36 -| SUFU
  GRK4/GRK6/GRK5 -> SMO (phosphorylation)
  PRKACB/PRKACA -> SMO (phosphorylation)
  CSNK1A1 group (CSNK1A1, CSNK1G1, CSNK1G2, CSNK1G3, 120860771 [CSNK1A], 120881307 [CSNK1A], 120882080 [CSNK1A], 120857637 [CSNK1E]) -> SMO (phosphorylation)

Genes:
  GSK3B (120871233): glycogen synthase kinase-3 beta isoform X1 [K03083; EC 2.7.11.26]
  SKP1 (120863662): S-phase kinase-associated protein 1 [K03094]
  120870469: S-phase kinase-associated protein 1-like [K03094]
  120878517: S-phase kinase-associated protein 1 [K03094]
  120879643: S-phase kinase-associated protein 1-like [K03094]
  CUL1 (120877870): cullin-1 [K03347]
  120878126: cullin-1-like [K03347]
  BTRC (120873542): F-box/WD repeat-containing protein 1A isoform X1 [K03362]
  FBXW11 (120879679): F-box/WD repeat-containing protein 11 isoform X1 [K03362]
  RBX1 (120857602): E3 ubiquitin-protein ligase RBX1 isoform X1 [K03868; EC 2.3.2.32]
  CUL3 (120854454): cullin 3 [K03869]
  PRKACB (120856949): cAMP-dependent protein kinase catalytic subunit beta isoform X1 [K04345; EC 2.7.11.11]
  PRKACA (120864090): cAMP-dependent protein kinase catalytic subunit alpha [K04345; EC 2.7.11.11]
  BMP4 (120852924): bone morphogenetic protein 4 isoform X1 [K04662]
  SMURF2 (120866923): E3 ubiquitin-protein ligase SMURF2 [K04678; EC 2.3.2.26]
  SMURF1 (120880105): E3 ubiquitin-protein ligase SMURF1 isoform X1 [K04678; EC 2.3.2.26]
  PTCH1 (120867037): patched 1 [K06225]
  SMO (120877338): smoothened [K06226]
  STK36 (120854368): serine\/threonine-protein kinase 36 [K06228; EC 2.7.11.1]
  SUFU (120873576): suppressor of fused [K06229]
  GRK4 (120861817): G protein-coupled receptor kinase 4 isoform X1 [K08291; EC 2.7.11.16]
  GRK6 (120863852): G protein-coupled receptor kinase 6 isoform X1 [K08291; EC 2.7.11.16]
  GRK5 (120873864): G protein-coupled receptor kinase 5 [K08291; EC 2.7.11.16]
  120860771: casein kinase I [K08957; EC 2.7.11.1]
  CSNK1A1 (120863426): casein kinase I isoform X1 [K08957; EC 2.7.11.1]
  120881307: casein kinase I-like [K08957; EC 2.7.11.1]
  120882080: casein kinase I-like [K08957; EC 2.7.11.1]
  CSNK1G1 (120853088): casein kinase I isoform X1 [K08958; EC 2.7.11.1]
  CSNK1G2 (120863677): casein kinase I isoform X1 [K08958; EC 2.7.11.1]
  CSNK1G3 (120864694): casein kinase I isoform X1 [K08958; EC 2.7.11.1]
  120857637: casein kinase I isoform X1 [K08960; EC 2.7.11.1]
  EN1 (120854734): homeobox protein engrailed [K09319]
  EN2 (120877760): homeobox protein engrailed [K09319]
  SPOPL (120854498): speckle-type POZ protein [K10523]
  SPOP (120867312): speckle-type POZ protein [K10523]
  HHAT (120880029): protein-cysteine N-palmitoyltransferase HHAT [K24678; EC 2.3.1.-]
  DISP1 (120880380): protein dispatched 1 [K24680]

The pathway described above: Hedgehog signaling pathway - fly - Oryx dammah (scimitar-horned oryx)
KEGG pathway oda04341
Class: Environmental Information Processing > Signal transduction
